One subsystem of AGORA2 Leuconostoc mesenteroides subsp mesenteroides ATCC 8293, a genome-scale metabolic model of Leuconostoc mesenteroides subsp mesenteroides ATCC 8293, version 2.01: 18 reactions and 22 genes.
Reactions are grouped by the subsystem they have in other AGORA2 strains.

1. acetaldehyde dehydrogenase (acetylating), EC 1.2.1.10
   Acetaldehyde + CoA + NAD+ ⇌ Acetyl-CoA + H+ + NADH  (cytoplasm)
   Genes: adhE [LEUM_RS00695]

2. Acetyl-CoA:carbon-dioxide ligase (ADP-forming), EC 6.4.1.2
   Acetyl-CoA + Carboxybiotin-carboxyl-carrier protein → Holocarboxylase (biotin covalent bound to Lys residue of apoC) + Malonyl-CoA  (cytoplasm)
   Genes: accA [LEUM_RS01545] and LEUM_RS01540

3. phosphotransacetylase, EC 2.3.1.8
   Acetyl-CoA + phosphate ⇌ Acetyl phosphate + CoA  (cytoplasm)
   Genes: pta [WP_011680147.1] or pta [LEUM_RS07170]

4. acetate kinase, EC 2.7.2.1
   Acetate + ATP ⇌ Acetyl phosphate + ADP  (cytoplasm)
   Genes: LEUM_RS02290 or LEUM_RS02290 [WP_011679312.1] or LEUM_RS06250 [WP_011679999.1] or LEUM_RS06250

5. acetoin dehydrogenase, EC 1.1.1.5
   (R)-Acetoin + NAD+ → Diacetyl + H+ + NADH  (cytoplasm)
   Genes: LEUM_RS00690 or LEUM_RS00550

6. (R)-Acetoin racemase
   (R)-Acetoin ⇌ (S)-Acetoin  (cytoplasm)
   Genes: rpe [WP_011680181.1] or rpe [LEUM_RS07385]

7. (S)-alpha-hydroxyglutarate dehydrogenase
   NAD+ + (S)-2-Hydroxyglutarate ⇌ 2-Oxoglutarate + H+ + NADH  (cytoplasm)
   Genes: LEUM_RS06435 [WP_011680028.1]

8. alcohol dehydrogenase (glycerol), EC 1.1.1.1
   D-Glyceraldehyde + H+ + NADH ⇌ Glycerol + NAD+  (cytoplasm)
   Genes: adhE [LEUM_RS00695] or LEUM_RS02945 [WP_011679419.1] or adhP [LEUM_RS09340]

9. D-Lactate dehydrogenase irreversible, EC 1.1.2.4, 1.1.2.5
   2 Ferricytochrome c + D-lactate → 2 Ferrocytochrome C + 2 H+ + Pyruvate  (cytoplasm)
   Genes: LEUM_RS08955 or LEUM_RS08560 or LEUM_RS09945 or LEUM_RS01810

10. 2-aceto-2-hydroxybutanoate synthase, EC 2.2.1.6
   2-Oxobutanoate + H+ + Pyruvate → (S)-2-Aceto-2-hydroxybutanoate + CO2  (cytoplasm)
   Genes: alsS [WP_011679354.1] or LEUM_RS09535 [WP_010296022.1]

11. D-Lactate Dehydrogenase, EC 1.1.1.28
   D-lactate + NAD+ ⇌ H+ + NADH + Pyruvate  (cytoplasm)
   Genes: LEUM_RS01810 or LEUM_RS09945 or LEUM_RS08560 or LEUM_RS08955 or LEUM_RS01810 or LEUM_RS09945 or LEUM_RS08560 or LEUM_RS08955

12. pyruvate oxidase, EC 1.2.3.3
   H+ + O2 + phosphate + Pyruvate → Acetyl phosphate + CO2 + Hydrogen peroxide  (cytoplasm)
   Genes: spxB [WP_011679734.1] or spxB [LEUM_RS04770]

13. D-lactate dehydrogenase, EC 1.1.2.4
   D-lactate + Ubiquinone-8 → Pyruvate + Ubiquinol-8  (cytoplasm)
   Genes: LEUM_RS01810 or LEUM_RS09945 or LEUM_RS08955 or LEUM_RS08560

14. Lactoylglutathione Lyase, EC 4.4.1.5
   Reduced glutathione + methylglyoxal → (R)-S-lactoylglutathionate(1-)  (cytoplasm)
   Genes: LEUM_RS09335 [WP_002815665.1]

15. L-Lactate dehydrogenase, irreversible
   2 Ferricytochrome c + L-lactate → 2 Ferrocytochrome C + 2 H+ + Pyruvate  (cytoplasm)
   Genes: LEUM_RS00385

16. L-Lactate dehydrogenase (ubiquinone), EC 1.1.2.3
   L-lactate + Ubiquinone-8 → Pyruvate + Ubiquinol-8  (cytoplasm)
   Genes: LEUM_RS00385

17. L-Lactate dehydrogenase (menaquinone), EC 1.1.2.3
   L-lactate + Menaquinone 8 → Menaquinol 8 + Pyruvate  (cytoplasm)
   Genes: LEUM_RS00385

18. phosphoenolpyruvate carboxylase, reversible, EC 4.1.1.31
   H+ + Oxaloacetate + phosphate ⇌ CO2 + H2O + Phosphoenolpyruvate  (cytoplasm)
   Genes: ppcA [WP_011680311.1] or ppcA [LEUM_RS08250]

Genes: adhE, accA, LEUM_RS01540, alsS, LEUM_RS09535, LEUM_RS02290, LEUM_RS06250, LEUM_RS00690, LEUM_RS00550, rpe, LEUM_RS06435, LEUM_RS02945, adhP, LEUM_RS08955, LEUM_RS08560, LEUM_RS09945, LEUM_RS01810, LEUM_RS09335, LEUM_RS00385, ppcA, pta, spxB

Subsystem: Pyruvate metabolism